A KEGG organism pathway
Organism: Plasmodium reichenowi (Eukaryotes > Protists > Alveolates > Apicomplexans)
Derived from the reference map by orthology, which does not show that the pathway is active here.

Reactions:
* (Glc)3 (GlcNAc)2 (Man)9 (PP-Dol)1 + Protein asparagine => Dolichyl diphosphate + (Glc)3 (GlcNAc)2 (Man)9 (Asn)1. Protein asparagine + G00008 <=> Dolichyl diphosphate + G00009 (R05976, EC 2.4.99.18). Catalysed by dolichyl-diphosphooligosaccharide---protein glycosyltransferase: PRSY57_1115000; dolichyl-diphosphooligosaccharide---protein glycosyltransferase subunit DAD1/OST2: PRSY57_0723600; dolichyl-diphosphooligosaccharide---protein glycosyltransferase subunit DDOST/WBP1: PRSY57_0917600.
* UDP-N-acetyl-D-glucosamine + N-Acetyl-D-glucosaminyldiphosphodolichol <=> UDP + N,N'-Chitobiosyldiphosphodolichol (R05970, EC 2.4.1.141). Catalysed by beta-1,4-N-acetylglucosaminyltransferase: PRSY57_0806000; beta-1,4-N-acetylglucosaminyltransferase: PRSY57_0210500.

The pathway described above: Various types of N-glycan biosynthesis - Plasmodium reichenowi
KEGG pathway prei00513
Class: Metabolism > Glycan biosynthesis and metabolism
